Alpha-ribazole biosynthesis in Franzmannia pantelleriensis

Class: Nucleoside biosynthesis. Proteins placed by automatic annotation (unreviewed entries).

Sub-pathway: alpha-ribazole from 5,6-dimethylbenzimidazole
Step 1 of 2: nicotinate-nucleotide--dimethylbenzimidazole phosphoribosyltransferase (EC 2.4.2.21). Genes: cobT (SAMN05192555_102412, A0A1G9HB95)
  5,6-dimethylbenzimidazole + nicotinate beta-D-ribonucleotide = alpha-ribazole 5'-phosphate + nicotinate + H(+) [RHEA:11196]
